Carbohydrate-active enzymes of one genome, by CAZy family (locus or protein name [GenBank protein]).
Glycoside Hydrolases (GH) in 17 proteins; GlycosylTransferases (GT) in 33 proteins; Carbohydrate Esterases (CE) in 3 proteins; Carbohydrate-Binding Modules (CBM) in 5 proteins

GH3
  KO461_11260 (NagZ) [UEL53450.1]
GH13
  KO461_09605 [UEL53156.1]
GH19
  KO461_10685 (fragment) [UEL53347.1]
  KO461_07145 (fragment) [UEL54536.1]
GH20
  KO461_05150 (DspB) [UEL54351.1]
GH23
  KO461_00220 (MltF) [UEL53504.1]
  KO461_04980 [UEL54318.1]
  KO461_02150 (MltC) [UEL53838.1]
GH31
  KO461_00410 [UEL53536.1]
GH77
  KO461_07960 (MalQ) [UEL52863.1]
GH102
  KO461_10935 (MltA) [UEL53387.1]
GH103
  KO461_10190 [UEL53259.1]
GH166
  KO461_09520 [UEL53141.1]
GHnc
  KO461_05430 (MltG) [UEL54396.1]
GT2
  KO461_04485 (PgaC) [UEL54230.1]
  KO461_10140 [UEL53250.1]
  KO461_08615 [UEL52985.1]
  KO461_10195 [UEL53260.1]
  KO461_01295 [UEL53692.1]
  KO461_07470 [UEL52788.1]
  KO461_10130 [UEL53248.1]
  KO461_10200 [UEL53261.1]
  KO461_03540 [UEL54079.1]
  KO461_10125 [UEL53247.1]
GT5
  KO461_08955 (GlgA) [UEL53043.1]
GT9
  KO461_03450 (WaaF) [UEL54063.1]
  KO461_03225 [UEL54028.1]
  KO461_02315 [UEL53869.1]
  KO461_01275 [UEL53688.1]
GT19
  KO461_01595 (LpxB) [UEL53739.1]
GT25
  KO461_02310 [UEL54493.1]
  KO461_02300 [UEL53867.1]
  KO461_10210 [UEL54564.1]
GT28
  KO461_04785 (MurG) [UEL54281.1]
GT30
  KO461_01290 (WaaA) [UEL53691.1]
GT32
  KO461_02295 [UEL53866.1]
  KO461_05730 [UEL54446.1]
GT35
  KO461_07965 (MalP) [UEL52864.1]
  KO461_08960 [UEL53044.1]
GT51
  KO461_07320 (MrcB) [UEL52766.1]
  KO461_10700 (PbpC) [UEL53349.1]
  KO461_02380 [UEL53882.1]
  KO461_04970 (MtgA) [UEL54316.1]
GT119
  KO461_02820 (RodA) [UEL53958.1]
  KO461_04780 (FtsW) [UEL54280.1]
GT121
  KO461_01340 [UEL54482.1]
GT129
  KO461_10205 [UEL53262.1]
CE4+GH153
  KO461_04480 (PgaB) [UEL54229.1]
CE9
  KO461_07220 (NagA) [UEL52746.1]
CE11
  KO461_04815 (LpxC) [UEL54287.1]
CBM48+GH13
  KO461_08945 (GlgX) [UEL53041.1]
  KO461_08940 (GlgB) [UEL53040.1]
CBM50
  KO461_05165 (NlpD) [UEL54353.1]
  KO461_00235 (LysM) [UEL53507.1]
CBM50+CBM50+CBM50
  KO461_07450 [UEL52784.1]

Together, these records describe Aggregatibacter actinomycetemcomitans CU1000N.